MapMan bin: Protein modification > phosphorylation > TKL protein kinase superfamily > LRR-VI protein kinase families > protein kinase (LRR-VI-1)
Species: Calamus simplicifolius
Database: MapMan bin assignment (PLAZA 5.0)
Identifier: 18.4.1.6.1
Parent bin: Protein modification > phosphorylation > TKL protein kinase superfamily > LRR-VI protein kinase families

Genes assigned to this bin (4):
CALSI_Maker00003072, CALSI_Maker00003998, CALSI_Maker00022135, CALSI_Maker00044296
